Chlorophyll biosynthesis in Abrus precatorius

Class: Porphyrin-containing compound metabolism. Proteins placed by automatic annotation (unreviewed entries).

Member: protochlorophyllide reductase (EC 1.3.1.33). Genes: LOC113853555 (A0A8B8K7R6), LOC113864797 (A0A8B8LEY2)
  chlorophyllide a + NADP(+) = protochlorophyllide a + NADPH + H(+) [RHEA:11132]
Member: magnesium chelatase (EC 6.6.1.1). Genes: LOC113857432 (A0A8B8KMR8), LOC113865820 (A0A8B8LK95), LOC113870006 (A0A8B8M3V2)
  protoporphyrin IX + Mg(2+) + ATP + H2O = Mg-protoporphyrin IX + ADP + phosphate + 3 H(+) [RHEA:13961]
Member: glutamate-1-semialdehyde 2,1-aminomutase (EC 5.4.3.8). Genes: LOC113847744 (A0A8B8JMY4), LOC113865857 (A0A8B8LJL0)
  (S)-4-amino-5-oxopentanoate = 5-aminolevulinate [RHEA:14265]
Member: magnesium-protoporphyrin IX monomethyl ester (oxidative) cyclase (EC 1.14.13.81). Genes: LOC113860587 (A0A8B8KY37)
  Mg-protoporphyrin IX 13-monomethyl ester + 3 NADPH + 3 O2 + 2 H(+) = 3,8-divinyl protochlorophyllide a + 3 NADP(+) + 5 H2O [RHEA:33235]
Member: 3,8-divinyl protochlorophyllide a 8-vinyl-reductase (NADPH) (EC 1.3.1.75). Genes: LOC113874649 (A0A8B8ML83)
  protochlorophyllide a + NADP(+) = 3,8-divinyl protochlorophyllide a + NADPH + H(+) [RHEA:48884]
Other members. Genes: LOC113853555 (A0A8B8K7W3), LOC113863944 (A0A8B8LBD9)
